Organism: Candidatus Cloacimonas acidaminivorans str. Evry. Proteins placed by automatic annotation (unreviewed entries).

Member: D-alanine--D-alanine ligase (EC 6.3.2.4). Genes: ddlB (CLOAM1339, B0VIQ4)
  2 D-alanine + ATP = D-alanyl-D-alanine + ADP + phosphate + H(+) [RHEA:11224]
Member: UDP-N-acetylmuramate dehydrogenase (EC 1.3.1.98). Genes: murB (CLOAM1544, B0VES3)
  UDP-N-acetyl-alpha-D-muramate + NADP(+) = UDP-N-acetyl-3-O-(1-carboxyvinyl)-alpha-D-glucosamine + NADPH + H(+) [RHEA:12248]
Member: glutamate racemase (EC 5.1.1.3). Genes: murI (CLOAM0911, B0VHG9)
  L-glutamate = D-glutamate [RHEA:12813]
Member: UDP-N-acetylmuramoyl-L-alanine--D-glutamate ligase (EC 6.3.2.9). Genes: murD (CLOAM0784, B0VH51)
  UDP-N-acetyl-alpha-D-muramoyl-L-alanine + D-glutamate + ATP = UDP-N-acetyl-alpha-D-muramoyl-L-alanyl-D-glutamate + ADP + phosphate + H(+) [RHEA:16429]
Member: UDP-N-acetylglucosamine 1-carboxyvinyltransferase (EC 2.5.1.7). Genes: murA (CLOAM1615, B0VFZ8)
  phosphoenolpyruvate + UDP-N-acetyl-alpha-D-glucosamine = UDP-N-acetyl-3-O-(1-carboxyvinyl)-alpha-D-glucosamine + phosphate [RHEA:18681]
Member: UDP-N-acetylmuramate--L-alanine ligase (EC 6.3.2.8). Genes: murC (CLOAM0781, B0VH48)
  UDP-N-acetyl-alpha-D-muramate + L-alanine + ATP = UDP-N-acetyl-alpha-D-muramoyl-L-alanine + ADP + phosphate + H(+) [RHEA:23372]
Member: UDP-N-acetylmuramoyl-L-alanyl-D-glutamate--2,6-diaminopimelate ligase (EC 6.3.2.13); UDP-N-acetylmuramoyl-tripeptide--D-alanyl-D-alanine ligase (EC 6.3.2.10). Genes: murE (CLOAM0786, B0VH53)
  UDP-N-acetyl-alpha-D-muramoyl-L-alanyl-D-glutamate + meso-2,6-diaminopimelate + ATP = UDP-N-acetyl-alpha-D-muramoyl-L-alanyl-gamma-D-glutamyl-meso-2,6-diaminopimelate + ADP + phosphate + H(+) [RHEA:23676]
  D-alanyl-D-alanine + UDP-N-acetyl-alpha-D-muramoyl-L-alanyl-gamma-D-glutamyl-meso-2,6-diaminopimelate + ATP = UDP-N-acetyl-alpha-D-muramoyl-L-alanyl-gamma-D-glutamyl-meso-2,6-diaminopimeloyl-D-alanyl-D-alanine + ADP + phosphate + H(+) [RHEA:28374]
Member: phospho-N-acetylmuramoyl-pentapeptide-transferase (EC 2.7.8.13). Genes: mraY (CLOAM0785, B0VH52)
  UDP-N-acetyl-alpha-D-muramoyl-L-alanyl-gamma-D-glutamyl-meso-2,6-diaminopimeloyl-D-alanyl-D-alanine + di-trans,octa-cis-undecaprenyl phosphate = di-trans,octa-cis-undecaprenyl diphospho-N-acetyl-alpha-D-muramoyl-L-alanyl-D-glutamyl-meso-2,6-diaminopimeloyl-D-alanyl-D-alanine + UMP [RHEA:28386]
Member: undecaprenyldiphospho-muramoylpentapeptide beta-N-acetylglucosaminyltransferase (EC 2.4.1.227). Genes: murG (CLOAM0782, B0VH49)
  di-trans,octa-cis-undecaprenyl diphospho-N-acetyl-alpha-D-muramoyl-L-alanyl-D-glutamyl-meso-2,6-diaminopimeloyl-D-alanyl-D-alanine + UDP-N-acetyl-alpha-D-glucosamine = di-trans,octa-cis-undecaprenyl diphospho-[N-acetyl-alpha-D-glucosaminyl-(1->4)]-N-acetyl-alpha-D-muramoyl-L-alanyl-D-glutamyl-meso-2,6-diaminopimeloyl-D-alanyl-D-alanine + UDP + H(+) [RHEA:31227]
Other members. Genes: murJ (CLOAM0792, B0VH59)

Pathway: peptidoglycan biosynthesis (cell wall biogenesis) in Candidatus Cloacimonas acidaminivorans str. Evry.
